Organism: Thermosynechococcus vestitus BP-1. Proteins placed by automatic annotation (unreviewed entries).

Member: 6-carboxytetrahydropterin synthase (EC 4.1.2.50). Genes: tll1095 (Q8DJX5)
  7,8-dihydroneopterin 3'-triphosphate + H2O = 6-carboxy-5,6,7,8-tetrahydropterin + triphosphate + acetaldehyde + 2 H(+) [RHEA:27966]
Member: 7-carboxy-7-deazaguanine synthase (EC 4.3.99.3). Genes: queE (tll0895, Q8DKG4)
  6-carboxy-5,6,7,8-tetrahydropterin + H(+) = 7-carboxy-7-carbaguanine + NH4(+) [RHEA:27974]

Pathway: 7-cyano-7-deazaguanine biosynthesis (purine metabolism) in Thermosynechococcus vestitus BP-1.
